A KEGG organism pathway
Organism: Phycicoccus sp. HDW14 (Prokaryotes > Bacteria > Actinomycetota > Phycicoccus)
The steps and any description are KEGG's general ones. This genome's genes are matched to them by orthology.

Reaction sequence 1:
1) Pyruvate + Thiamin diphosphate => 2-(alpha-Hydroxyethyl)thiamine diphosphate. Pyruvate + Thiamin diphosphate <=> 2-(alpha-Hydroxyethyl)thiamine diphosphate + CO2 (R00014, EC 1.2.4.1). Catalysed by pyruvate dehydrogenase E1 component: aceE (G7075_08165).
2) 2-(alpha-Hydroxyethyl)thiamine diphosphate + Enzyme N6-(lipoyl)lysine <=> [Dihydrolipoyllysine-residue acetyltransferase] S-acetyldihydrolipoyllysine + Thiamin diphosphate (R03270, EC 1.2.4.1). Catalysed by pyruvate dehydrogenase E1 component: aceE.
3) [Dihydrolipoyllysine-residue acetyltransferase] S-acetyldihydrolipoyllysine <=> Acetyl-CoA + Enzyme N6-(dihydrolipoyl)lysine. Acetyl-CoA + Enzyme N6-(dihydrolipoyl)lysine <=> CoA + [Dihydrolipoyllysine-residue acetyltransferase] S-acetyldihydrolipoyllysine (R02569, EC 2.3.1.12). Catalysed by pyruvate dehydrogenase E2 component (dihydrolipoyllysine-residue acetyltransferase): sucB (G7075_05135).
* Alternative to steps 1-3: Pyruvate => Acetyl-CoA. Pyruvate + CoA + NAD+ <=> Acetyl-CoA + CO2 + NADH + H+ (R00209, EC 1.2.1.104). Catalysed by pyruvate dehydrogenase E1 component: aceE; dihydrolipoyl dehydrogenase: lpdA (G7075_05140), lpdA (G7075_09085); pyruvate dehydrogenase E2 component (dihydrolipoyllysine-residue acetyltransferase): sucB. Alternatively: 2 Reduced ferredoxin + Acetyl-CoA + CO2 + 2 H+ <=> 2 Oxidized ferredoxin + Pyruvate + CoA (R01196, EC 1.2.7.11). Catalysed by 2-oxoglutarate/2-oxoacid ferredoxin oxidoreductase subunit beta: G7075_00490.
4) Enzyme N6-(dihydrolipoyl)lysine <=> Enzyme N6-(lipoyl)lysine. Enzyme N6-(dihydrolipoyl)lysine + NAD+ <=> Enzyme N6-(lipoyl)lysine + NADH + H+ (R07618, EC 1.8.1.4). Catalysed by dihydrolipoyl dehydrogenase: lpdA.

Reaction sequence 2 (genes listed for only part of it):
1) Acetyl-CoA + Oxaloacetate <=> Citrate. Citrate + CoA <=> Acetyl-CoA + H2O + Oxaloacetate (R00351, EC 2.3.3.1). Catalysed by citrate synthase: G7075_01730, G7075_12870, G7075_16185.
2) Citrate <=> Isocitrate. Reaction R01325 then R01900 or R01324. No gene is listed for this step.
3) Isocitrate => 2-Oxoglutarate. Reaction R01899 then R00268 or R00267 or R00709. No gene is listed for this step.
4) 2-Oxoglutarate + Enzyme N6-(lipoyl)lysine => [Dihydrolipoyllysine-residue succinyltransferase] S-succinyldihydrolipoyllysine. Reaction R00621 then R03316 or R01700. No gene is listed for this step.
5) [Dihydrolipoyllysine-residue succinyltransferase] S-succinyldihydrolipoyllysine <=> Succinyl-CoA + Enzyme N6-(dihydrolipoyl)lysine. Reaction R02570. No gene is listed for this step.
6) Enzyme N6-(dihydrolipoyl)lysine <=> Enzyme N6-(lipoyl)lysine. Reaction R07618 (lpdA), as in step 4 of reaction sequence 1.
* Alternative to steps 4-5: 2-Oxoglutarate <=> Succinyl-CoA. 2 Reduced ferredoxin + Succinyl-CoA + CO2 + 2 H+ <=> 2 Oxidized ferredoxin + 2-Oxoglutarate + CoA (R01197, EC 1.2.7.11, 1.2.7.3). Catalysed by 2-oxoglutarate/2-oxoacid ferredoxin oxidoreductase subunit beta: G7075_00490.
7) Succinyl-CoA <=> Succinate. ATP + Succinate + CoA <=> ADP + Orthophosphate + Succinyl-CoA (R00405, EC 6.2.1.5). Catalysed by succinyl-CoA synthetase alpha subunit: sucD (G7075_11390); succinyl-CoA synthetase beta subunit: sucC (G7075_11395).
8) Succinate <=> Fumarate. Quinone + Succinate <=> Hydroquinone + Fumarate (R02164, EC 1.3.5.1). Catalysed by succinate dehydrogenase flavoprotein subunit: G7075_12385; succinate dehydrogenase iron-sulfur subunit: G7075_12380; succinate dehydrogenase cytochrome b subunit: G7075_12390.
9) Fumarate <=> (S)-Malate. (S)-Malate <=> Fumarate + H2O (R01082, EC 4.2.1.2). Catalysed by fumarate hydratase, class II: fumC (G7075_17660).
10) (S)-Malate <=> Oxaloacetate. (S)-Malate + NAD+ <=> Oxaloacetate + NADH + H+ (R00342, EC 1.1.1.37). Catalysed by malate dehydrogenase: G7075_11200.

Further reactions:
* Oxaloacetate => Phosphoenolpyruvate. GTP + Oxaloacetate <=> GDP + Phosphoenolpyruvate + CO2 (R00431, EC 4.1.1.32). Catalysed by phosphoenolpyruvate carboxykinase (GTP): G7075_15020.
* Oxaloacetate => Phosphoenolpyruvate. ITP + Oxaloacetate <=> IDP + Phosphoenolpyruvate + CO2 (R00726, EC 4.1.1.32). Catalysed by phosphoenolpyruvate carboxykinase (GTP): G7075_15020.
* Pyruvate => Oxaloacetate. ATP + Pyruvate + HCO3- <=> ADP + Orthophosphate + Oxaloacetate (R00344, EC 6.4.1.1). Catalysed by pyruvate carboxylase: G7075_09970.

The pathway described above: Citrate cycle (TCA cycle) - Phycicoccus sp. HDW14
KEGG pathway phw00020
Class: Metabolism > Carbohydrate metabolism

Modules complete in this genome:
* Pyruvate oxidation, pyruvate => acetyl-CoA (M00307)
